Protein biosynthesis > ribosome biogenesis > small ribosomal subunit (SSU) > SSU processome > pre-40S ribosomal subunit nuclear assembly > assembly factor (ENP1)
Oryza alta, MapMan bin assignment (PLAZA 5.0)

Identifier: 17.1.3.2.1.5
Parent bin: Protein biosynthesis > ribosome biogenesis > small ribosomal subunit (SSU) > SSU processome > pre-40S ribosomal subunit nuclear assembly

Genes assigned to this bin (2):
- GWHGAZTO050958
- GWHGAZTO097378
